Organism: Mus musculus

Inferred computationally, by protein orthology, from the curated human pathway; names of forms and residue numbers follow that pathway's proteins.

Steps (the source gives no order):

(1) TPST1,2 transfer SO4(2-) from PAPS to FVIII
Reaction: F8 + 2 PAPS -> 2 PAP + OSulf-6Y-F8 precursor
Location: Golgi lumen
Catalysed by: TPST1,2 [Golgi membrane], protein-tyrosine sulfotransferase activity (EC 2.8.2.20)
Where:
  PAPS = 3'-phosphonato-5'-adenylyl sulfate(4-)
  PAP = adenosine 3',5'-bismonophosphate(4-)
  OSulf-6Y-F8 precursor: with O4'-sulfo-L-tyrosine at 1699, O4'-sulfo-L-tyrosine at 365, O4'-sulfo-L-tyrosine at 1683, O4'-sulfo-L-tyrosine at 737, O4'-sulfo-L-tyrosine at 738, O4'-sulfo-L-tyrosine at 742
  TPST1,2 = any of TPST1, TPST2
Evidence (PubMed): 26037285, 18672380, 6577005, 17028309, 31349985, 1908096, 25635379, 3121635, 12730193, 1554716, 9501187, 8051097, 10368977, 1898735, 28821720, 19336741, 23481380, 1899619, 3862121
Follows, from another pathway: SLC35B2,3 exchange cytosolic PAPS with Golgi PAP

(2) ICMT:Zn2+ transfers CH3 from AdoMet to isoprenylated proteins
Reaction: SAM + S-FARN-Cys -> SAH + S-FARN-CME
Location: cytosol
Catalysed by: ICMT:Zn2+ [endoplasmic reticulum membrane], protein C-terminal S-isoprenylcysteine carboxyl O-methyltransferase activity (EC 2.1.1.100)
Where:
  SAM = S-adenosyl-L-methionine zwitterion
  S-FARN-Cys = S-[(2E,6E)-farnesyl]-L-cysteine residue
  SAH = S-adenosyl-L-homocysteine zwitterion
  S-FARN-CME = S-[(2E,6E)-farnesyl]-L-cysteine methyl ester
  ICMT:Zn2+ = complex of ICMT, Zn2+
Evidence (PubMed): 24971579, 19158273, 25059662, 22195972

(3) FN3KRP phosphorylates PsiAm, RibAm
Reaction: ATP + PsiAm, RibAm -> ADP + PsiAm3P, RibAm3P
Location: cytosol
Catalysed by: FN3KRP, kinase activity
Where:
  PsiAm, RibAm = any of PsiAm, RibAm
  PsiAm = psicosamine
  RibAm = ribulosamine
  PsiAm3P, RibAm3P = any of PsiAm3P, RibAm3P
  PsiAm3P = psicosamine 3-phosphate
  RibAm3P = ribulosamine 3-phosphate
Evidence (PubMed): 14633848, 15137908

(4) FN3K phosphorylates ketosamines
Reaction: ketoamines + ATP -> ketosamines 3-phosphate + ADP
Location: cytosol
Catalysed by: FN3K, kinase activity
Where:
  ketoamines = any of FruAm, PsiAm, RibAm
  FruAm = fructosamine
  ketosamines 3-phosphate = any of FruAm3P, PsiAm3P, RibAm3P
  FruAm3P = fructosamine 3-phosphate
Evidence (PubMed): 15102834, 11016445

Participating genes (sub-pathways included) (55): Arsa, Arsb, Arsg, Arsi, Arsj, Arsk, Bglap2, Dhps, Dnajc24, Dohh, Dph1, Dph2, Dph3, Dph5, Dph6, Drg1, Drg2, Eef2, Eif5a, Eif5a2, Etf1, F10, F2, F7, F8, F9, Fn3k, Fn3krp, Furin, Gas6, Ggcx, Icmt, Jmjd4, Jmjd6, Jmjd7, Kdm8, Ogfod1, Proc, Pros1, Proz, Rccd1, Riox1, Riox2, Rpl27a, Rpl8, Rps23, Rps6, Rwdd1, Sts, Sumf1, Sumf2, Tpst1, Tpst2, U2af2, Zc3h15

These steps make up the pathway: Gamma carboxylation, hypusinylation, hydroxylation, and arylsulfatase activation
Reactome R-MMU-163841; GO: post-translational protein modification (GO:0043687)

Parent pathway: Post-translational protein modification
Contains the pathways:
- Protein hydroxylation
- Synthesis of diphthamide-EEF2
- The activation of arylsulfatases
- Gamma-carboxylation, transport, and amino-terminal cleavage of proteins
- Hypusinylation